A KEGG organism pathway
Organism: Ectopseudomonas composti ODT-54
Projected from a reference pathway through KEGG orthologs, so not all of it need apply to this organism.
Only part of this genome's gene assignments is listed here.

Reactions:
  Acetyl-[acyl-carrier protein] + Malonyl-[acyl-carrier protein] => Acetoacetyl-[acp]. Acetyl-[acyl-carrier protein] + Malonyl-[acyl-carrier protein] <=> Acetoacetyl-[acp] + CO2 + Acyl-carrier protein (R04355, EC 2.3.1.41). Catalysed by 3-oxoacyl-[acyl-carrier-protein] synthase I: fabB (L0Y47_11595).
  (3R)-3-Hydroxybutanoyl-[acyl-carrier protein] <=> But-2-enoyl-[acyl-carrier protein]. (3R)-3-Hydroxybutanoyl-[acyl-carrier protein] <=> But-2-enoyl-[acyl-carrier protein] + H2O (R04428, EC 4.2.1.59). Catalysed by 3-hydroxyacyl-[acyl-carrier protein] dehydratase / trans-2-decenoyl-[acyl-carrier protein] isomerase: fabA (L0Y47_11600).
  But-2-enoyl-[acyl-carrier protein] <=> Butyryl-[acp]. Butyryl-[acp] + NAD+ <=> But-2-enoyl-[acyl-carrier protein] + NADH + H+ (R04429, EC 1.3.1.9). Catalysed by enoyl-[acyl-carrier protein] reductase I: fabI (L0Y47_11175).
  But-2-enoyl-[acyl-carrier protein] <=> Butyryl-[acp]. Butyryl-[acp] + NADP+ <=> But-2-enoyl-[acyl-carrier protein] + NADPH + H+ (R04430, EC 1.3.1.10). Catalysed by enoyl-[acyl-carrier protein] reductase I: fabI.
  Butyryl-[acp] + Malonyl-[acyl-carrier protein] => 3-Oxohexanoyl-[acp]. Butyryl-[acp] + Malonyl-[acyl-carrier protein] <=> 3-Oxohexanoyl-[acp] + CO2 + Acyl-carrier protein (R04952, EC 2.3.1.41). Catalysed by 3-oxoacyl-[acyl-carrier-protein] synthase I: fabB.
  (3R)-3-Hydroxyhexanoyl-[acyl-carrier protein] <=> trans-Hex-2-enoyl-[acp]. (3R)-3-Hydroxyhexanoyl-[acyl-carrier protein] <=> trans-Hex-2-enoyl-[acp] + H2O (R04954, EC 4.2.1.59). Catalysed by 3-hydroxyacyl-[acyl-carrier protein] dehydratase / trans-2-decenoyl-[acyl-carrier protein] isomerase: fabA.
  trans-Hex-2-enoyl-[acp] <=> Hexanoyl-[acp]. Hexanoyl-[acp] + NAD+ <=> trans-Hex-2-enoyl-[acp] + NADH + H+ (R04955, EC 1.3.1.9). Catalysed by enoyl-[acyl-carrier protein] reductase I: fabI.
  trans-Hex-2-enoyl-[acp] <=> Hexanoyl-[acp]. Hexanoyl-[acp] + NADP+ <=> trans-Hex-2-enoyl-[acp] + NADPH + H+ (R04956, EC 1.3.1.10). Catalysed by enoyl-[acyl-carrier protein] reductase I: fabI.
  Hexanoyl-[acp] + Malonyl-[acyl-carrier protein] => 3-Oxooctanoyl-[acp]. Hexanoyl-[acp] + Malonyl-[acyl-carrier protein] <=> 3-Oxooctanoyl-[acp] + CO2 + Acyl-carrier protein (R04957, EC 2.3.1.41). Catalysed by 3-oxoacyl-[acyl-carrier-protein] synthase I: fabB.
  (3R)-3-Hydroxyoctanoyl-[acyl-carrier protein] <=> trans-Oct-2-enoyl-[acp]. (3R)-3-Hydroxyoctanoyl-[acyl-carrier protein] <=> trans-Oct-2-enoyl-[acp] + H2O (R04537, EC 4.2.1.59). Catalysed by 3-hydroxyacyl-[acyl-carrier protein] dehydratase / trans-2-decenoyl-[acyl-carrier protein] isomerase: fabA.
  trans-Oct-2-enoyl-[acp] <=> Octanoyl-[acp]. Octanoyl-[acp] + NAD+ <=> trans-Oct-2-enoyl-[acp] + NADH + H+ (R04958, EC 1.3.1.9). Catalysed by enoyl-[acyl-carrier protein] reductase I: fabI.
  trans-Oct-2-enoyl-[acp] <=> Octanoyl-[acp]. Octanoyl-[acp] + NADP+ <=> trans-Oct-2-enoyl-[acp] + NADPH + H+ (R04959, EC 1.3.1.10). Catalysed by enoyl-[acyl-carrier protein] reductase I: fabI.
  Octanoyl-[acp] + Malonyl-[acyl-carrier protein] => 3-Oxodecanoyl-[acp]. Octanoyl-[acp] + Malonyl-[acyl-carrier protein] <=> 3-Oxodecanoyl-[acp] + CO2 + Acyl-carrier protein (R04960, EC 2.3.1.41). Catalysed by 3-oxoacyl-[acyl-carrier-protein] synthase I: fabB.
  (3R)-3-Hydroxydecanoyl-[acyl-carrier protein] <=> trans-Dec-2-enoyl-[acp]. (3R)-3-Hydroxydecanoyl-[acyl-carrier protein] <=> trans-Dec-2-enoyl-[acp] + H2O (R04535, EC 4.2.1.59). Catalysed by 3-hydroxyacyl-[acyl-carrier protein] dehydratase / trans-2-decenoyl-[acyl-carrier protein] isomerase: fabA.
  trans-Dec-2-enoyl-[acp] <=> Decanoyl-[acp]. Decanoyl-[acp] + NAD+ <=> trans-Dec-2-enoyl-[acp] + NADH + H+ (R04961, EC 1.3.1.9). Catalysed by enoyl-[acyl-carrier protein] reductase I: fabI.
  trans-Dec-2-enoyl-[acp] <=> Decanoyl-[acp]. Decanoyl-[acp] + NADP+ <=> trans-Dec-2-enoyl-[acp] + NADPH + H+ (R04962, EC 1.3.1.10). Catalysed by enoyl-[acyl-carrier protein] reductase I: fabI.
  Decanoyl-[acp] + Malonyl-[acyl-carrier protein] => 3-Oxododecanoyl-[acp]. Decanoyl-[acp] + Malonyl-[acyl-carrier protein] <=> 3-Oxododecanoyl-[acp] + CO2 + Acyl-carrier protein (R04963, EC 2.3.1.41). Catalysed by 3-oxoacyl-[acyl-carrier-protein] synthase I: fabB.
  (3R)-3-Hydroxydodecanoyl-[acyl-carrier protein] <=> trans-Dodec-2-enoyl-[acp]. (3R)-3-Hydroxydodecanoyl-[acyl-carrier protein] <=> trans-Dodec-2-enoyl-[acp] + H2O (R04965, EC 4.2.1.59). Catalysed by 3-hydroxyacyl-[acyl-carrier protein] dehydratase / trans-2-decenoyl-[acyl-carrier protein] isomerase: fabA.
  trans-Dodec-2-enoyl-[acp] <=> Dodecanoyl-[acyl-carrier protein]. Dodecanoyl-[acyl-carrier protein] + NAD+ <=> trans-Dodec-2-enoyl-[acp] + NADH + H+ (R04724, EC 1.3.1.9). Catalysed by enoyl-[acyl-carrier protein] reductase I: fabI.
  trans-Dodec-2-enoyl-[acp] <=> Dodecanoyl-[acyl-carrier protein]. Dodecanoyl-[acyl-carrier protein] + NADP+ <=> trans-Dodec-2-enoyl-[acp] + NADPH + H+ (R04725, EC 1.3.1.10). Catalysed by enoyl-[acyl-carrier protein] reductase I: fabI.
  Dodecanoyl-[acyl-carrier protein] + Malonyl-[acyl-carrier protein] => 3-Oxotetradecanoyl-[acp]. Dodecanoyl-[acyl-carrier protein] + Malonyl-[acyl-carrier protein] <=> 3-Oxotetradecanoyl-[acp] + CO2 + Acyl-carrier protein (R04726, EC 2.3.1.41). Catalysed by 3-oxoacyl-[acyl-carrier-protein] synthase I: fabB.
  (3R)-3-Hydroxytetradecanoyl-[acyl-carrier protein] <=> trans-Tetradec-2-enoyl-[acp]. (3R)-3-Hydroxytetradecanoyl-[acyl-carrier protein] <=> trans-Tetradec-2-enoyl-[acp] + H2O (R04568, EC 4.2.1.59). Catalysed by 3-hydroxyacyl-[acyl-carrier protein] dehydratase / trans-2-decenoyl-[acyl-carrier protein] isomerase: fabA.
  trans-Tetradec-2-enoyl-[acp] <=> Tetradecanoyl-[acp]. Tetradecanoyl-[acp] + NAD+ <=> trans-Tetradec-2-enoyl-[acp] + NADH + H+ (R04966, EC 1.3.1.9). Catalysed by enoyl-[acyl-carrier protein] reductase I: fabI.
  trans-Tetradec-2-enoyl-[acp] <=> Tetradecanoyl-[acp]. Tetradecanoyl-[acp] + NADP+ <=> trans-Tetradec-2-enoyl-[acp] + NADPH + H+ (R04967, EC 1.3.1.10). Catalysed by enoyl-[acyl-carrier protein] reductase I: fabI.
  Tetradecanoyl-[acp] + Malonyl-[acyl-carrier protein] => 3-Oxohexadecanoyl-[acp]. Tetradecanoyl-[acp] + Malonyl-[acyl-carrier protein] <=> 3-Oxohexadecanoyl-[acp] + CO2 + Acyl-carrier protein (R04968, EC 2.3.1.41). Catalysed by 3-oxoacyl-[acyl-carrier-protein] synthase I: fabB.
  (3R)-3-Hydroxypalmitoyl-[acyl-carrier protein] <=> trans-Hexadec-2-enoyl-[acp]. (3R)-3-Hydroxypalmitoyl-[acyl-carrier protein] <=> trans-Hexadec-2-enoyl-[acp] + H2O (R04544, EC 4.2.1.59). Catalysed by 3-hydroxyacyl-[acyl-carrier protein] dehydratase / trans-2-decenoyl-[acyl-carrier protein] isomerase: fabA.
  trans-Hexadec-2-enoyl-[acp] <=> Hexadecanoyl-[acp]. Hexadecanoyl-[acp] + NAD+ <=> trans-Hexadec-2-enoyl-[acp] + NADH + H+ (R04969, EC 1.3.1.9). Catalysed by enoyl-[acyl-carrier protein] reductase I: fabI.
  trans-Hexadec-2-enoyl-[acp] <=> Hexadecanoyl-[acp]. Hexadecanoyl-[acp] + NADP+ <=> trans-Hexadec-2-enoyl-[acp] + NADPH + H+ (R04970, EC 1.3.1.10). Catalysed by enoyl-[acyl-carrier protein] reductase I: fabI.
  Acetyl-CoA <=> Malonyl-CoA. ATP + Acetyl-CoA + HCO3- <=> ADP + Orthophosphate + Malonyl-CoA (R00742, EC 6.4.1.2). Catalysed by acetyl-CoA carboxylase, biotin carboxylase subunit: accC (L0Y47_03955); acetyl-CoA carboxylase carboxyl transferase subunit beta: accD (L0Y47_10335).
  Hexadecanoic acid => Palmitoyl-CoA. ATP + Hexadecanoic acid + CoA <=> AMP + Palmitoyl-CoA + Diphosphate (R01280, EC 6.2.1.3). Catalysed by long-chain-fatty-acid---CoA ligase: fadD2 (L0Y47_08025), fadD1 (L0Y47_08030).
  Acyl-[acyl-carrier protein] + Malonyl-[acyl-carrier protein] => 3-Oxoacyl-[acyl-carrier protein]. Acyl-[acyl-carrier protein] + Malonyl-[acyl-carrier protein] <=> 3-Oxoacyl-[acyl-carrier protein] + CO2 + Acyl-carrier protein (R02768, EC 2.3.1.41). Catalysed by 3-oxoacyl-[acyl-carrier-protein] synthase I: fabB.
  (3R)-3-Hydroxyacyl-[acyl-carrier protein] <=> trans-2,3-Dehydroacyl-[acyl-carrier protein]. (3R)-3-Hydroxyacyl-[acyl-carrier protein] <=> trans-2,3-Dehydroacyl-[acyl-carrier protein] + H2O (R10208, EC 4.2.1.59). Catalysed by 3-hydroxyacyl-[acyl-carrier protein] dehydratase / trans-2-decenoyl-[acyl-carrier protein] isomerase: fabA.
  trans-2,3-Dehydroacyl-[acyl-carrier protein] <=> Acyl-[acyl-carrier protein]. Acyl-[acyl-carrier protein] + NAD+ <=> trans-2,3-Dehydroacyl-[acyl-carrier protein] + NADH + H+ (R01403, EC 1.3.1.9). Catalysed by enoyl-[acyl-carrier protein] reductase I: fabI.
  trans-2,3-Dehydroacyl-[acyl-carrier protein] <=> Acyl-[acyl-carrier protein]. Acyl-[acyl-carrier protein] + NADP+ <=> trans-2,3-Dehydroacyl-[acyl-carrier protein] + NADPH + H+ (R01404, EC 1.3.1.10). Catalysed by enoyl-[acyl-carrier protein] reductase I: fabI.
  Hexadecanoyl-[acp] + Malonyl-[acyl-carrier protein] => 3-Oxostearoyl-[acp]. Hexadecanoyl-[acp] + Malonyl-[acyl-carrier protein] <=> 3-Oxostearoyl-[acp] + Acyl-carrier protein + CO2 (R07762, EC 2.3.1.41). Catalysed by 3-oxoacyl-[acyl-carrier-protein] synthase I: fabB.
  (2E)-Octadecenoyl-[acp] <=> Octadecanoyl-[acyl-carrier protein]. (2E)-Octadecenoyl-[acp] + NADH + H+ <=> Octadecanoyl-[acyl-carrier protein] + NAD+ (R07765, EC 1.3.1.9). Catalysed by enoyl-[acyl-carrier protein] reductase I: fabI.
  trans-Dec-2-enoyl-[acp] <=> cis-Dec-3-enoyl-[acp] (R07639, EC 5.3.3.14). Catalysed by 3-hydroxyacyl-[acyl-carrier protein] dehydratase / trans-2-decenoyl-[acyl-carrier protein] isomerase: fabA.
  Long-chain fatty acid => Long-chain acyl-CoA. ATP + Long-chain fatty acid + CoA <=> AMP + Diphosphate + Long-chain acyl-CoA (R00390, EC 6.2.1.3). Catalysed by long-chain-fatty-acid---CoA ligase: fadD2, fadD1.

This pathway is Fatty acid biosynthesis - Ectopseudomonas composti ODT-54.
KEGG pathway ecop00061
Class: Metabolism > Lipid metabolism

Modules complete in this genome:
  beta-Oxidation, acyl-CoA synthesis (M00086)
